Path2Models BMID000000141315: Glycosphingolipid biosynthesis - ganglio series
Organism: Trichomonas vaginalis G3
2 reactions and 2 genes.
The model assigns no subsystems; reactions are grouped by the KEGG pathway of their KEGG reaction, so a group may be only a fragment of its pathway. Arrows are two-way because the pipeline did not curate directions.

- H(+) + UDP + beta-D-GalNAc-(1->4)-[alpha-Neu5Ac-(2->3)]-beta-D-Gal-(1->4)-beta-D-Glc-(1<->1')-Cer ⇌ UDP-N-acetyl-alpha-D-galactosamine + alpha-N-acetylneuraminyl-(2->3)-alpha-D-galactosyl-(1->4)-beta-D-glucosyl-(1<->1)-ceramide in the intracellular. (N-Acetylneuraminyl)-galactosylglucosylceramide N-acetylgalactosaminyltransferase (EC 2.4.1.165, 2.4.1.92), encoded by TVAG_010780 or TVAG_484030.
- H2O + beta-D-GalNAc-(1->4)-[alpha-Neu5Ac-(2->3)]-beta-D-Gal-(1->4)-beta-D-Glc-(1<->1')-Cer ⇌ N-acetyl-D-galactosamine + alpha-N-acetylneuraminyl-(2->3)-alpha-D-galactosyl-(1->4)-beta-D-glucosyl-(1<->1)-ceramide in the intracellular. N-Acetyl-D-galactosaminyl-(N-acetylneuraminyl)-D-galactosyl-D- glucosylceramide N-acetylhexosaminohydrolase (EC 3.2.1.52), encoded by TVAG_010780 or TVAG_484030.